# Cell cycle organisation > DNA replication > maturation > auxiliary factor (JHS1/DNA2)

Organism: Oryza sativa Kitaake
Source: MapMan bin assignment (PLAZA 5.0)

Genes assigned to this bin (1):
- OsKitaake04g241100

Identifier: 13.2.4.4
Parent bin: Cell cycle organisation > DNA replication > maturation
